AGORA2 Alistipes indistinctus YIT 12060: Methionine and cysteine metabolism
Organism: Alistipes indistinctus YIT 12060
16 reactions and 21 genes.

1. Adenosylhomocysteinase (AHC), EC 3.3.1.1
   S-Adenosyl-L-homocysteine + H2O <-> Adenosine + L-homocysteine  (cytosol)
   Genes: g.27472.CDS.1462 or g.27472.CDS.1089

2. O-Acetyl-L-homoserine acetate-lyase (AHSERL3), EC 2.5.1.49
   O-Acetyl-L-homoserine + Reduced thioredoxin + thiosulfate(2-) <-> Acetate + H+ + L-homocysteine + Sulfite + Oxidized thioredoxin  (cytosol)
   Genes: 742725.3.peg.1015 or 742725.3.peg.282

3. cysteine synthase (Thiosulfate) (CYSS3r), EC 2.5.1.47
   O-Acetyl-L-serine + Reduced thioredoxin + thiosulfate(2-) <-> Acetate + L-cysteine + H+ + Sulfite + Oxidized thioredoxin  (cytosol)
   Genes: 742725.3.peg.1018

4. L-methionine-S-oxide reductase, reversible (METSOXR1r), EC 1.8.4.13, 1.8.4.14
   L-Methionine Sulfoxide + Reduced thioredoxin <-> H2O + L-methionine + Oxidized thioredoxin  (cytosol)
   Genes: g.27472.CDS.1945

5. Methionine Adenosyltransferase (METAT), EC 2.5.1.6
   ATP + H2O + L-methionine -> S-Adenosyl-L-methionine + phosphate + Diphosphate  (cytosol)
   Genes: g.27472.CDS.1026

6. 5-MethyltetrahydrofolateL-homocysteine S-methyltransferase (METSr), EC 2.1.1.13
   5-Methyltetrahydrofolate + L-homocysteine <-> H+ + L-methionine + 5,6,7,8-Tetrahydrofolate  (cytosol)
   Genes: 742725.3.peg.1199

7. Cystathionine Beta-Synthase (CYSTS), EC 4.2.1.22
   L-homocysteine + L-serine -> L-cystathionine + H2O  (cytosol)
   Genes: 742725.3.1018_5.peg

8. cystathionine b-lyase (CYSTL), EC 4.4.1.8
   L-cystathionine + H2O -> L-homocysteine + Ammonium + Pyruvate  (cytosol)
   Genes: 742725.3.922_12.peg

9. homoserine O-trans-acetylase (HSERTA), EC 2.3.1.31
   Acetyl-CoA + L-homoserine <-> O-Acetyl-L-homoserine + CoA  (cytosol)
   Genes: 742725.3.143.peg

10. O-acetylhomoserine (thiol)-lyase (AHSERL2), EC 2.5.1.49
   O-Acetyl-L-homoserine + Hydrogen sulfide -> Acetate + H+ + L-homocysteine  (cytosol)
   Genes: 742725.3.1015.peg or 742725.3.282.peg

11. 3-Mercaptopyruvate Sulfurtransferase (MCPST), EC 2.8.1.2
   hydrogen cyanide + 3-mercaptopyruvate -> H+ + Pyruvate + thiocyanate  (cytosol)
   Genes: g.27472.CDS.1103

12. RE3009C
   Phosphoadenosine phosphosulfate + Reduced thioredoxin -> 2 H+ + adenosine 3,5-bismonophosphate(4-) + Sulfite + Oxidized thioredoxin  (cytosol)
   Genes: unknown gene and g.27472.CDS.638

13. Serine acetyltransferase (EC 2.3.1.30) (SERATi)
   Acetyl-CoA + L-serine -> O-Acetyl-L-serine + CoA  (cytosol)
   Genes: 742725.3.1023_1.peg or 742725.3.6_4.peg or 742725.3.908_3.peg

14. cysteine synthase (CYSS), EC 2.5.1.47
   O-Acetyl-L-serine + Hydrogen sulfide -> Acetate + L-cysteine + H+  (cytosol)
   Genes: 742725.3.1018_5.peg

15. O-succinylhomoserine lyase (H2S), irreversible (SHSL2), EC 4.2.99.9
   Hydrogen sulfide + O-Succinyl-L-homoserine -> H+ + L-homocysteine + Succinate  (cytosol)
   Genes: g.27472.CDS.1879 or g.27472.CDS.236

16. L-Serine Ammonia-Lyase Ec:4.3.1.17 (r0060)
   L-serine -> Ammonium + Pyruvate  (cytosol)
   Genes: g.27472.CDS.2316